AGORA2 Rubrobacter radiotolerans DSM 5868: Reactions with no subsystem
Organism: Rubrobacter radiotolerans DSM 5868
14 reactions and 49 genes.

1. ATP synthase (four protons for one ATP) (ATPS4), EC 3.6.3.14
   ADP [cytosol] + 4 H+ [extracellular space] + phosphate [cytosol] → ATP [cytosol] + H2O [cytosol] + 3 H+ [cytosol]
   Genes: B9A07_RS10035 and unknown genes and B9A07_RS10040 and B9A07_RS10025 and B9A07_RS10020 and B9A07_RS10030 and unknown gene

2. Cytochrome-c reductase (menaquinol 7: 3 protons) (CYOR3), EC 1.10.2.2
   2 Ferricytochrome c [cytosol] + H+ [cytosol] + Menaquinol 7 [cytosol] ⇌ 2 Ferrocytochrome C [cytosol] + 3 H+ [extracellular space] + Menaquinone 7 [cytosol]
   Genes: B9A07_RS03505 and B9A07_RS03500 and B9A07_RS03495

3. cytochrome oxidase bd (ubiquinol-8: 2 protons) (CYTBD), EC 1.10.3.14
   2 H+ [cytosol] + 0.5 O2 [cytosol] + Ubiquinol-8 [cytosol] → H2O [cytosol] + 2 H+ [extracellular space] + Ubiquinone-8 [cytosol]
   Genes: ((B9A07_RS00760 or B9A07_RS08830) and (B9A07_RS00765 or B9A07_RS08825)) or unknown genes and B9A07_RS15900) or (unknown gene and (B9A07_RS00775 or B9A07_RS08840) and unknown genes and (B9A07_RS08845 or B9A07_RS01055 or B9A07_RS00770) and unknown gene)

4. formate dehydrogenase (quinone-8: 2 protons) (FDH2), EC 1.1.5.6
   Formate [cytosol] + 3 H+ [cytosol] + Ubiquinone-8 [cytosol] → CO2 [cytosol] + 2 H+ [extracellular space] + Ubiquinol-8 [cytosol]
   Genes: B9A07_RS15415 and unknown genes and (B9A07_RS15425 or B9A07_RS15430) and unknown gene

5. hydrogenase (ubiquinone-8: 2 protons) (HYD1), EC 1.12.99.6
   Hydrogen [cytosol] + 2 H+ [cytosol] + Ubiquinone-8 [cytosol] → 2 H+ [extracellular space] + Ubiquinol-8 [cytosol]
   Genes: unknown genes and (B9A07_RS08825 or B9A07_RS00765) and unknown genes

6. NADH dehydrogenase (ubiquinone-8 ) (NADH5), EC 1.6.5.3
   H+ + NADH + Ubiquinone-8 → NAD+ + Ubiquinol-8  (cytosol)
   Genes: B9A07_RS07975 or B9A07_RS07485 or B9A07_RS07575

7. NADH dehydrogenase (ubiquinone-8 & 3.5 protons) (NADH6), EC 1.6.5.3
   4.5 H+ [cytosol] + NADH [cytosol] + Ubiquinone-8 [cytosol] → 3.5 H+ [extracellular space] + NAD+ [cytosol] + Ubiquinol-8 [cytosol]
   Genes: B9A07_RS09980 and unknown genes and B9A07_RS09990 and B9A07_RS09995 and (B9A07_RS09975 or B9A07_RS14575) and B9A07_RS10000 and (B9A07_RS01955 or B9A07_RS09965 or B9A07_RS14565 or B9A07_RS06970) and (B9A07_RS09960 or B9A07_RS14560) and (B9A07_RS14555 or B9A07_RS09955) and (B9A07_RS14580 or B9A07_RS09985) and (B9A07_RS14590 or B9A07_RS10005) and (B9A07_RS14570 or B9A07_RS09970) and unknown gene

8. NADH dehydrogenase (demethylmenaquinone-8 & 0 protons) (NADH9), EC 1.6.5.3
   2-Demethylmenaquinone 8 + H+ + NADH → 2-Demethylmenaquinol 8 + NAD+  (cytosol)
   Genes: B9A07_RS07575 or B9A07_RS07975 or B9A07_RS07485

9. Nitrate reductase (Ubiquinol-8) (NO3R1), EC 1.7.99.4
   2 H+ [cytosol] + Nitrate [cytosol] + Ubiquinol-8 [cytosol] → H2O [cytosol] + 2 H+ [extracellular space] + Nitrite [cytosol] + Ubiquinone-8 [cytosol]
   Genes: B9A07_RS14025 or (B9A07_RS04915 and B9A07_RS04920 and B9A07_RS04925 and B9A07_RS04910)

10. nitrite Reductase (NADH) (NTRIR2x), EC 1.7.1.15
   5 H+ + 3 NADH + Nitrite → 2 H2O + 3 NAD+ + Ammonium  (cytosol)
   Genes: unknown genes and B9A07_RS14025

11. cytochrome oxidase bd (menaquinol-8: 2 protons) (CYTBD2), EC 1.10.3.12
   2 H+ [cytosol] + Menaquinol 8 [cytosol] + 0.5 O2 [cytosol] → H2O [cytosol] + 2 H+ [extracellular space] + Menaquinone 8 [cytosol]
   Genes: (B9A07_RS00765 or B9A07_RS08825) or B9A07_RS15900 or (B9A07_RS08830 or B9A07_RS00760)

12. NADH dehydrogenase (menaquinone-8 & 0 protons) (NADH10), EC 1.6.5.3
   H+ + Menaquinone 8 + NADH → Menaquinol 8 + NAD+  (cytosol)
   Genes: B9A07_RS07485 or B9A07_RS07975 or B9A07_RS07575

13. Nitrate reductase (Menaquinol-8) (NO3R2), EC 1.7.99.4
   2 H+ [cytosol] + Menaquinol 8 [cytosol] + Nitrate [cytosol] → H2O [cytosol] + 2 H+ [extracellular space] + Menaquinone 8 [cytosol] + Nitrite [cytosol]
   Genes: B9A07_RS14025 or (B9A07_RS04910 and B9A07_RS04925 and B9A07_RS04920 and B9A07_RS04915)

14. bio1
   0.0079397 10-Formyltetrahydrofolate + 0.0079397 2-Demethylmenaquinone 8 + 0.0079397 5-Methyltetrahydrofolate + 0.0079397 acyl carrier protein + 0.0018061 Peptidoglycan polymer (n subunits) + 0.0079397 Adenosylcobalamin + 0.0018061 Anteisoheptadecanoyllipoteichoic acid (n=24), linked, unsubstituted + 0.0018061 Anteisoheptadecanoyllipoteichoic acid (n=24), linked, N-acetyl-D-glucosamine + 0.0018061 Anteisoheptadecanoyllipoteichoic acid (n=24), linked, D-alanine substituted + 0.0018061 Anteisoheptadecanoyllipoteichoic acid (n=24), linked, glucose substituted + 0.26756 L-alanine + 0.0079397 S-Adenosyl-L-methionine + 0.1934 L-arginine + 0.14833 L-asparagine + 0.14833 L-aspartate + 41.2914 ATP + 0.0079397 calcium(2+) + 0.0079397 Chloride + 0.0085871 cardiolipin (tetraoctadecanoyl, n-C18:0) + 0.0085871 cardiolipin (14-methyl-hexadecanoyl, anteiso-C17) + 0.0085871 cardiolipin (15-methyl-hexadecanoyl, iso-C17) + 0.0079397 CoA + 0.0079397 Co2+ + 0.026124 CTP + 0.0079397 Cu2+ + 0.056954 L-cysteine + 0.0090011 dATP + 0.017868 dCTP + 0.017868 dGTP + DNA replication + 0.0090011 dTTP + 0.0079397 FAD + 0.0079397 Fe2+ + 0.0079397 Fe3+ + 0.261 L-glutamine + 0.261 L-glutamate + 0.40933 Glycine + 0.0018061 glycerol teichoic acid (n=45), linked, unsubstituted + 0.0018061 glycerol teichoic acid (n=45), linked, D-ala substituted + 0.0018061 glycerol teichoic acid (n=45), linked, glucose substituted + 0.0079397 Reduced glutathione + 0.042403 GTP + 41.257 H+ + 0.081948 L-histidine + 0.0018061 Isoheptadecanoyllipoteichoic acid (n=24), linked, unsubstituted + 0.0018061 Isoheptadecanoyllipoteichoic acid (n=24), linked, N-acetyl-D-glucosamine + 0.0018061 Isoheptadecanoyllipoteichoic acid (n=24), linked, D-alanine substituted + 0.0018061 Isoheptadecanoyllipoteichoic acid (n=24), linked, glucose substituted + 0.27043 L-isoleucine + 0.0079397 potassium + 0.34746 L-leucine + 0.3237 L-lysine + 0.1135 L-methionine + 0.0079397 magnesium + 0.0079397 Mn2+ + 0.0079397 Menaquinone 8 + 0.0079397 NAD+ + 0.0079397 NADP+ + 0.0085871 phosphatidylethanolamine (dioctadecanoyl, n-C18:0) + 0.0085871 Phosphatidylethanolamine (14-methyl-hexadecanoyl, anteiso-C17) + 0.0085871 Phosphatidylethanolamine (15-methyl-hexadecanoyl, iso-C17) + 0.0085871 Phosphatidylglycerol (dioctadecanoyl, n-C18:0) + 0.0085871 Phosphatidylglycerol (14-methyl-hexadecanoyl, anteiso-C17) + 0.0085871 Phosphatidylglycerol (15-methyl-hexadecanoyl, iso-C17) + 0.17619 L-phenylalanine + 0.0079397 Protoheme + 0.16103 L-proline + Protein biosynthesis + 0.0079397 Putrescine + 0.0079397 Pyridoxal 5-phosphate + 0.0079397 Ubiquinone-8 + 0.0079397 Riboflavin + RNA transcription + 0.21675 L-serine + 0.0079397 Siroheme + 0.0079397 sulfate + 0.0079397 Spermidine + 0.0018061 Stearoyllipoteichoic acid (n=24), linked, unsubstituted + 0.0018061 Stearoyllipoteichoic acid (n=24), linked, N-acetyl-D-glucosamine + 0.0018061 Stearoyllipoteichoic acid (n=24), linked, D-alanine substituted + 0.0018061 Stearoyllipoteichoic acid (n=24), linked, glucose substituted + 0.0018061 minor teichoic acid (acetylgalactosamine glucose phosphate, n=30) + 0.001806 teichuronic acid (GlcA + GalNac, 45 repeating unit) + 0.0079397 5,6,7,8-Tetrahydrofolate + 0.0079397 Thiamine diphosphate + 0.18684 L-threonine + 0.054496 L-tryptophan + 0.11104 L-tyrosine + 0.0018061 Undecaprenyl diphosphate + 0.001806 UDP-D-glucuronate + 0.028225 UTP + 0.30772 L-valine + 0.0079397 Zinc → 0.0072242 Peptidoglycan polymer (n-1 subunits) + 41.257 ADP + 0.0079397 apoprotein + Produced biomass + 0.0079397 Cobinamide + 0.0079397 5,6-Dimethylbenzimidazole + 45.354 H2O + 41.2491 phosphate + 0.18488 Diphosphate  (cytosol)

Genes: B9A07_RS10035, B9A07_RS10040, B9A07_RS10025, B9A07_RS10020, B9A07_RS10030, B9A07_RS03505, B9A07_RS03500, B9A07_RS03495, B9A07_RS00760, B9A07_RS08830, B9A07_RS00765, B9A07_RS08825, B9A07_RS15900, B9A07_RS00775, B9A07_RS08840, B9A07_RS08845, B9A07_RS01055, B9A07_RS00770, B9A07_RS15415, B9A07_RS15425, B9A07_RS15430, B9A07_RS07485, B9A07_RS07975, B9A07_RS07575, B9A07_RS09980, B9A07_RS09990, B9A07_RS09995, B9A07_RS09975, B9A07_RS14575, B9A07_RS10000, B9A07_RS01955, B9A07_RS09965, B9A07_RS14565, B9A07_RS06970, B9A07_RS09960, B9A07_RS14560, B9A07_RS14555, B9A07_RS09955, B9A07_RS14580, B9A07_RS09985, B9A07_RS14590, B9A07_RS10005, B9A07_RS14570, B9A07_RS09970, B9A07_RS14025, B9A07_RS04915, B9A07_RS04920, B9A07_RS04925, B9A07_RS04910